# Photosynthesis > photophosphorylation > photosystem II > PS-II complex > reaction center complex > cytochrome b559 heterodimer > component alpha/PsbE

Organism: Triticum turgidum
Source: MapMan bin assignment (PLAZA 5.0)

Genes assigned to this bin (21):
psbE TRITD1Av1G040360 TRITD1Av1G106610 TRITD2Av1G096100 TRITD2Bv1G063830 TRITD3Bv1G018150 TRITD3Bv1G076220 TRITD3Bv1G245090 TRITD4Av1G099470 TRITD4Av1G257970 TRITD4Bv1G070330 TRITD6Av1G003430 TRITD6Av1G003440 TRITD6Bv1G108230 TRITD6Bv1G108280 TRITD7Av1G028490 TRITD7Av1G028680 TRITD7Av1G067150 TRITD7Av1G208860 TRITD7Bv1G050100 TRITD7Bv1G192350

Identifier: 1.1.1.2.1.5.1
Parent bin: Photosynthesis > photophosphorylation > photosystem II > PS-II complex > reaction center complex > cytochrome b559 heterodimer
